Nicotinate and nicotinamide metabolism in unclassified Clostridiales 4 (metagenomic species pangenome msp_0727)
Subsystem of Gut microbiome atlas model msp_0727, a genome-scale metabolic model of unclassified Clostridiales 4 (metagenomic species pangenome msp_0727). It holds 16 reactions.
The model file names no subsystems; reactions are grouped by the subsystem or pathway that their identifiers have in BiGG, VMH, KEGG or MetaCyc, so a group may be only a fragment of its pathway.

- H2O + NAD -> AMP + Nicotinamide ribonucleotide in the cytosol. NAD+ phosphohydrolase (EC 3.6.1.22, 3.6.1.9), no gene assigned.
- ATP + Nicotinamide ribonucleotide <-> NAD + PPi in the cytosol. ATP:nicotinamide-nucleotide adenylyltransferase (EC 2.7.7.1, 2.7.7.18), no gene assigned.
- H2O + Nicotinamide ribonucleotide -> NH3 + Nicotinate ribonucleotide in the cytosol. Nicotinamide-D-ribonucleotide amidohydrolase (EC 3.5.1.42), no gene assigned.
- PPi + Nicotinate ribonucleotide <-> H+ + PRPP + Niacin in the cytosol. Nicotinate D-ribonucleotide:pyrophosphate phosphoribosyltransferase (EC 2.4.2.11), no gene assigned.
- CO2 + PPi + Nicotinate ribonucleotide <-> 2 H+ + PRPP + Quinolinate in the cytosol. Nicotinate-nucleotide:pyrophosphate phosphoribosyltransferase (EC 2.4.2.19), no gene assigned.
- Phosphate + Nicotinate D-ribonucleoside <-> Niacin + Ribose 1-phosphate in the cytosol. Nicotinate D-ribonucleoside:orthophosphate ribosyltransferase (EC 2.4.2.1), no gene assigned.
- Phosphate + N-Ribosylnicotinamide <-> Nicotinamide + Ribose 1-phosphate in the cytosol. N-Ribosylnicotinamide:orthophosphate ribosyltransferase (EC 2.4.2.1), no gene assigned.
- ATP + Nicotinate ribonucleotide <-> PPi + Deamido-NAD in the cytosol. ATP:nicotinamide-nucleotide adenylyltransferase (EC 2.7.7.1, 2.7.7.18), no gene assigned.
- H2O + ATP + L-Glutamine + Deamido-NAD -> NAD + PPi + AMP + L-Glutamate in the cytosol. Deamido-NAD+:L-glutamine amido-ligase (AMP-forming) (EC 6.3.5.1), no gene assigned.
- H2O + Deamido-NAD -> AMP + Nicotinate ribonucleotide in the cytosol. Deamino-NAD+ nucleotidohydrolase (EC 3.6.1.9, 3.6.1.22), no gene assigned.
- H2O + Nicotinate ribonucleotide -> Phosphate + H+ + Nicotinate D-ribonucleoside in the cytosol. Nicotinate D-ribonucleotide phosphohydrolase (EC 3.1.3.5), no gene assigned.
- H2O + Nicotinamide ribonucleotide -> Phosphate + H+ + N-Ribosylnicotinamide in the cytosol. Nicotinamide ribonucleotide phosphohydrolase (EC 3.1.3.5), no gene assigned.
- H2O + N-Ribosylnicotinamide -> H+ + D-Ribose + Nicotinamide in the cytosol. N-Ribosylnicotinamide ribohydrolase (EC 3.2.2.1), no gene assigned.
- ATP + NAD -> NADP + ADP in the cytosol. ATP:NAD+ 2'-phosphotransferase (EC 2.7.1.23), no gene assigned.
- O2 + L-Aspartate -> H2O2 + H+ + Iminoaspartate in the cytosol. L-aspartate oxidase (EC 1.4.3.16), no gene assigned.
- NADPH + H+ + 6-Hydroxynicotinate -> H2O + NADP + Niacin in the cytosol. nicotinate:NADP+ 6-oxidoreductase (hydroxylating) (EC 1.17.1.5), no gene assigned.